Glutamate metabolism in Runella zeae DSM 19591
Subsystem of EMBL GEMs Runella zeae DSM 19591, a genome-scale metabolic model of Runella zeae DSM 19591. It holds 6 reactions and 8 genes.
The model file names no subsystems; reactions are grouped by the subsystem or pathway that their identifiers have in BiGG, VMH, KEGG or MetaCyc, so a group may be only a fragment of its pathway.

- L-Glutamine + H2O -> L-Glutamate + Ammonium in the periplasm. Glutaminase (EC 6.3.5.5), encoded by WP_028666967.1.
- ATP + L-Glutamate + Ammonium -> ADP + L-Glutamine + H+ + Phosphate in the cytosol. Glutamine synthetase (EC 6.3.1.2), encoded by WP_028668556.1 or WP_028668803.1.
- L-Glutamine + H2O -> L-Glutamate + Ammonium in the cytosol. Glutaminase (EC 6.3.5.5), encoded by WP_028664820.1.
- L-Glutamate + H+ -> 4-Aminobutanoate + CO2 in the cytosol. Glutamate Decarboxylase (EC 4.1.1.15), encoded by WP_028668925.1.
- L-Glutamate + H2O + NAD+ -> 2-Oxoglutarate + H+ + NADH + Ammonium in the cytosol. Glutamate dehydrogenase  NAD (EC 1.4.1.4), encoded by WP_028668212.1.
- 2-Oxoglutarate + L-Glutamine + H+ + NADPH -> 2 L-Glutamate + NADP+ in the cytosol. Glutamate synthase (NADPH) (EC 1.4.1.13), encoded by WP_028666599.1 and WP_028666600.1.

Genes: WP_028668556.1, WP_028668803.1, WP_028668925.1, WP_028668212.1, WP_028664820.1, WP_028666967.1, WP_028666599.1, WP_028666600.1